One subsystem of Path2Models BMID000000141736, a genome-scale metabolic model of Sclerotinia sclerotiorum (strain ATCC 18683 / 1980 / Ss-1): 20 reactions and 12 genes.
The model assigns no subsystems; reactions are grouped by the KEGG pathway of their KEGG reaction, so a group may be only a fragment of its pathway. Arrows are two-way because the pipeline did not curate directions.

1. dihydrofolate:NAD+ oxidoreductase, EC 1.5.1.3
   H(+) + NADH(2-) + folate ⇌ dihydrofolate(2-) + NAD(+)  (intracellular)
   Genes: SS1G_08803

2. 5,6,7,8-tetrahydrofolate:NAD+ oxidoreductase, EC 1.5.1.3
   H(+) + NADH(2-) + dihydrofolate(2-) ⇌ (6S)-5,6,7,8-tetrahydrofolate + NAD(+)  (intracellular)
   Genes: SS1G_08803

3. 5,6,7,8-tetrahydrofolate:NAD+ oxidoreductase, EC 1.5.1.3
   2 H(+) + 2 NADH(2-) + folate ⇌ (6S)-5,6,7,8-tetrahydrofolate + 2 NAD(+)  (intracellular)
   Genes: SS1G_08803

4. 5,6,7,8-tetrahydrofolate:NADP+ oxidoreductase, EC 1.5.1.3
   H(+) + dihydrofolate(2-) + NADPH ⇌ NADP(+) + (6S)-5,6,7,8-tetrahydrofolate  (intracellular)
   Genes: SS1G_08803

5. dihydrofolate:NADP+ oxidoreductase, EC 1.5.1.3
   H(+) + NADPH + folate ⇌ dihydrofolate(2-) + NADP(+)  (intracellular)
   Genes: SS1G_08803

6. 7,8-dihydropteroate:L-glutamate ligase (ADP-forming), EC 6.3.2.12, 6.3.2.17
   H(+) + dihydrofolate(2-) + ADP + phosphate ⇌ ATP + L-glutamate + 7,8-dihydropteroate  (intracellular)
   Genes: SS1G_03715 or SS1G_04298 or SS1G_04299 or SS1G_07273

7. 2-amino-4-hydroxy-6-hydroxymethyl-7,8-dihydropteridine-diphosphate:4-aminobenzoate 2-amino-4-hydroxydihydropteridine-6-methenyltransferase, EC 2.5.1.15
   2-Amino-4-hydroxy-6-hydroxymethyl-7,8-dihydropteridine diphosphate + 4-aminobenzoate ⇌ diphosphate(3-) + 7,8-dihydropteroate  (intracellular)
   Genes: SS1G_14464

8. 2-amino-4-hydroxy-6-hydroxymethyl-7,8-dihydropteridine:4-aminobenzoate 2-amino-4-hydroxydihydropteridine-6-methenyltransferase, EC 2.5.1.15
   H2O + 7,8-dihydropteroate ⇌ 4-aminobenzoate + 2-amino-6-(hydroxymethyl)-7,8-dihydropteridin-4-ol  (intracellular)
   Genes: SS1G_14464

9. ATP:2-amino-4-hydroxy-6-hydroxymethyl-7,8-dihydropteridine 6'-pyrophosphotransferase, EC 2.7.6.3
   H(+) + 2-Amino-4-hydroxy-6-hydroxymethyl-7,8-dihydropteridine diphosphate + AMP ⇌ ATP + 2-amino-6-(hydroxymethyl)-7,8-dihydropteridin-4-ol  (intracellular)
   Genes: SS1G_14464

10. GTP 8,9-lyase (cyclic pyranopterin monophosphate-forming), EC 4.1.99.18
   H2O + GTP ⇌ diphosphate(3-) + cyclic pyranopterin monophosphate hydrate  (intracellular)
   Genes: SS1G_06943

11. R09395
   cyclic pyranopterin monophosphate hydrate + 2 a sulfur acceptor ⇌ Molybdopterin  (intracellular)
   Genes: SS1G_09312

12. chorismate:L-glutamine aminotransferase, EC 2.6.1.85
   chorismate(2-) + L-glutamine zwitterion ⇌ 4-amino-4-deoxychorismate(1-) + L-glutamate  (intracellular)
   Genes: SS1G_08761

13. Tetrahydrofolyl-[Glu](n):L-glutamate gamma-ligase (ADP-forming), EC 6.3.2.17
   Tetrahydrofolyl-[Glu](n) + ATP + L-glutamate ⇌ Tetrahydrofolyl-[Glu](n) + ADP + phosphate  (intracellular)
   Genes: SS1G_03715 or SS1G_04298 or SS1G_04299 or SS1G_07273

14. Tetrahydrofolate:L-glutamate gamma-ligase (ADP-forming), EC 6.3.2.17
   ATP + (6S)-5,6,7,8-tetrahydrofolate + L-glutamate ⇌ a tetrahydrofolate-glutamate + ADP + phosphate  (intracellular)
   Genes: SS1G_03715 or SS1G_04298 or SS1G_04299 or SS1G_07273

15. 5,6,7,8-tetrahydrofolate:NADP+ oxidoreductase, EC 1.5.1.3
   2 H(+) + 2 NADPH + folate ⇌ 2 NADP(+) + (6S)-5,6,7,8-tetrahydrofolate  (intracellular)
   Genes: SS1G_08803

16. 2-Amino-4-hydroxy-6-(erythro-1,2,3-trihydroxypropyl) dihydropteridine triphosphate hydrolase, EC 3.5.4.16
   H(+) + H2O + 7,8-dihydroneopterin 3'-triphosphate(4-) ⇌ 2,5-Diamino-6-(5'-triphosphoryl-3',4'-trihydroxy-2'-oxopentyl)- amino-4-oxopyrimidine  (intracellular)
   Genes: SS1G_09610

17. 2,5-Diaminopyrimidine nucleoside triphosphate mutase, EC 3.5.4.16
   H(+) + triaminopyrimidine triphosphate ⇌ 2,5-Diamino-6-(5'-triphosphoryl-3',4'-trihydroxy-2'-oxopentyl)- amino-4-oxopyrimidine  (intracellular)
   Genes: SS1G_09610

18. GTP 8,9-hydrolase, EC 3.5.4.16
   H(+) + H2O + GTP ⇌ Formamidopyrimidine nucleoside triphosphate  (intracellular)
   Genes: SS1G_09610

19. formamidopyrimidine nucleoside triphosphate amidohydrolase, EC 3.5.4.16
   H2O + Formamidopyrimidine nucleoside triphosphate ⇌ 2 H(+) + formate + triaminopyrimidine triphosphate  (intracellular)
   Genes: SS1G_09610

20. 2-Amino-4-hydroxy-6-(erythro-1,2,3-trihydroxypropyl) dihydropteridine triphosphate phosphohydrolase (alkaline optimum), EC 3.1.3.1
   3 H2O + 7,8-dihydroneopterin 3'-triphosphate(4-) ⇌ 2 H(+) + 3 phosphate + 7,8-dihydroneopterin  (intracellular)
   Genes: SS1G_03210 or SS1G_10052

Genes: SS1G_08803, SS1G_08761, SS1G_03715, SS1G_04298, SS1G_04299, SS1G_07273, SS1G_14464, SS1G_09610, SS1G_03210, SS1G_10052, SS1G_06943, SS1G_09312

Subsystem: Folate biosynthesis